Hydrogen sulfide biosynthesis in Gracilibacillus halophilus YIM-C55.5

Class: Sulfur metabolism. Proteins placed by automatic annotation (unreviewed entries).

Sub-pathway: sulfite from sulfate
Step 1 of 3: sulfate adenylyltransferase (EC 2.7.7.4). Genes: cysD (J416_11942, N4WAB0)
  sulfate + ATP + H(+) = adenosine 5'-phosphosulfate + diphosphate [RHEA:18133]
Step 1 of 3: sulfate adenylyltransferase (EC 2.7.7.4); adenylyl-sulfate kinase (EC 2.7.1.25). Genes: cysC (J416_11932, N4WJ84)
  sulfate + ATP + H(+) = adenosine 5'-phosphosulfate + diphosphate [RHEA:18133]
  adenosine 5'-phosphosulfate + ATP = 3'-phosphoadenylyl sulfate + ADP + H(+) [RHEA:24152]

Sub-pathway: hydrogen sulfide from sulfite (NADPH route)
Step 1 of 1: assimilatory sulfite reductase (NADPH) (EC 1.8.1.2). Genes: cysI (J416_01719, N4WPX3)
  hydrogen sulfide + 3 NADP(+) + 3 H2O = sulfite + 3 NADPH + 4 H(+) [RHEA:13801]
